TCA cycle in Muriicola soli MMS17-SY002

Genome GCF_004139715.1 (Bacteroidota); 10 of 16 orthologous groups present.

- GltA, Citrate synthase (COG0372; EC 2.3.3.16): EQY75_RS10020 (WP_129605511.1, 427 aa)
- AcnA, Aconitase A (COG1048; EC 4.2.1.3): EQY75_RS03110 (WP_129602799.1, 757 aa)
- IcdM, Isocitrate dehydrogenase (COG2838; EC 1.1.1.42): EQY75_RS03520 (WP_129602926.1, 740 aa)
- LeuB, Isocitrate dehydrogenase (COG0473; EC 1.1.1.42): EQY75_RS05775 (WP_129603666.1, 351 aa), EQY75_RS07195 (WP_129604341.1, 372 aa), EQY75_RS11655 (WP_129606058.1, 478 aa)
- SucA, 2-oxoglutarate dehydrogenase complex, dehydrogenase (E1) component (COG0567; EC 1.2.4.2): EQY75_RS01060 (WP_129602078.1, 934 aa)
- SucD, Succinyl-CoA synthetase, alpha subunit (COG0074; EC 6.2.1.5): EQY75_RS06580 (WP_129604049.1, 290 aa)
- SdhA, Succinate dehydrogenase, flavoprotein subunit (COG1053; EC 1.3.5.1): EQY75_RS05405 (WP_129603559.1, 636 aa), EQY75_RS13500 (WP_129606696.1, 667 aa)
- SdhB/FrdB, Succinate dehydrogenase, Fe-S protein subunit (COG0479; EC 1.3.5.1): EQY75_RS05400 (WP_129603557.1, 247 aa), EQY75_RS13495 (WP_129606694.1, 248 aa)
- FumC, Fumarase hydratase, class II (COG0114; EC 4.2.1.2): EQY75_RS06995 (WP_129604250.1, 467 aa)
- Mdh, Malate dehydrogenase (COG0039; EC 1.1.1.37): EQY75_RS09650 (WP_129605391.1, 308 aa)
Not found in this genome: AcnB (COG1049), Icd (COG0538), SucC (COG0045), TtdA (COG1951), FumA (COG1838), AllD (COG2055)
